# LPERR01G33350 targets

Organism: Leersia perrieri
Source: PlantRegMap
Method: promoter motif matches that lie in conserved elements or pass the FunTFBS conservation filter

Targets with a functional binding site (FunTFBS) (13):
LPERR02G13870, LPERR04G18380, LPERR03G11010, LPERR08G07970, LPERR03G08710, LPERR01G13080, LPERR01G33600, LPERR01G37290, LPERR11G05470, LPERR04G11270, LPERR07G10470, LPERR09G14710, LPERR09G02350

Targets with a motif in a conserved element (62):
EPlLPEG00000001052, EPlLPEG00000001087, EPlLPEG00000001153, EPlLPEG00000001154, EPlLPEG00000001155, EPlLPEG00000001156, EPlLPEG00000001158, EPlLPEG00000001176, EPlLPEG00000001180, EPlLPEG00000001393, LPERR01G00160, LPERR01G05670, LPERR01G06170, LPERR01G08120, LPERR01G08610, LPERR01G12170, LPERR01G20330, LPERR01G27510, LPERR01G28930, LPERR01G34460, LPERR01G36420, LPERR02G00890, LPERR02G04000, LPERR02G09190, LPERR02G15000,
LPERR02G19520, LPERR02G21560, LPERR02G21610, LPERR02G24910, LPERR02G26560, LPERR03G00850, LPERR03G01960, LPERR03G09300, LPERR03G19860, LPERR03G31790, LPERR03G32300, LPERR03G34170, LPERR04G13580, LPERR04G14390, LPERR04G23170, LPERR04G25480, LPERR05G02120, LPERR05G13000, LPERR05G23350, LPERR06G04860, LPERR06G10150, LPERR06G19520, LPERR06G21210, LPERR06G21600, LPERR07G18410,
LPERR07G19360, LPERR07G23950, LPERR08G17970, LPERR09G05490, LPERR09G08790, LPERR09G12320, LPERR10G04570, LPERR10G11030, LPERR11G09600, LPERR11G18880, LPERR12G10760, LPERR12G14320
